AGORA2 Brochothrix thermosphacta DSM 20171: Heme synthesis
Organism: Brochothrix thermosphacta DSM 20171
10 reactions and 9 genes.

reaction | equation | compartment | EC | gene rule | PMID
glutamate-1-semialdehyde aminotransferase | L-Glutamate 1-semialdehyde <-> 5-Amino-4-oxopentanoate | cytosol | 5.4.3.8 | g.240107.CDS.10 | -
Porphobilinogen Synthase | 2 5-Amino-4-oxopentanoate -> 2 H2O + H+ + Porphobilinogen | cytosol | 4.2.1.24 | g.240107.CDS.2131 | -
Hydroxymethylbilane Synthase | H2O + 4 Porphobilinogen -> Hydroxymethylbilane + 4 Ammonium | cytosol | 2.5.1.61, 4.3.1.8 | g.240107.CDS.2305 | -
Uroporphyrinogen-Iii Synthase | Hydroxymethylbilane -> H2O + Uroporphyrinogen III | cytosol | 4.2.1.75 | g.240107.CDS.2016 | -
Uroporphyrinogen Decarboxylase (Uroporphyrinogen Iii) | 4 H+ + Uroporphyrinogen III -> 4 CO2 + Coproporphyrinogen III | cytosol | 4.1.1.37 | g.240107.CDS.2226 | -
Coproporphyrinogen Oxidase (O2 Required) | Coproporphyrinogen III + 2 H+ + O2 -> 2 CO2 + 2 H2O + Protoporphyrinogen IX | cytosol | 1.3.3.3 | g.240107.CDS.1672 | -
protoporphyrin hydrolase | 3 O2 + 2 Protoporphyrinogen IX -> 6 H2O + 2 Protoporphyrin | cytosol | 1.3.3.4 | g.240107.CDS.1777 | -
Ferrochelatase, Cytosol | Fe2+ + Protoporphyrin -> 2 H+ + Protoheme | cytosol | - | g.240107.CDS.1164 | -
Heme O synthase | Farnesyl diphosphate + H2O + Protoheme -> Heme O + Diphosphate | cytosol | 2.5.1.- | g.240107.CDS.305 | -
uroporphyrinogen decarboxylase (uroporphyrinogen I) | UroporphyrinogenI + 4 H+ -> 4 CO2 + Coproporphyrinogen I | cytosol | 4.1.1.37 | g.240107.CDS.2226 | -